Phosphatidylethanolamine biosynthesis in Lynx canadensis

Class: Phospholipid metabolism. Proteins placed by automatic annotation (unreviewed entries).

Sub-pathway: phosphatidylethanolamine from CDP-diacylglycerol
Step 2 of 2: phosphatidylserine decarboxylase (EC 4.1.1.65). Genes: PISD (A0A667H4Y5)
  a 1,2-diacyl-sn-glycero-3-phospho-L-serine + H(+) = a 1,2-diacyl-sn-glycero-3-phosphoethanolamine + CO2 [RHEA:20828]

Sub-pathway: phosphatidylethanolamine from ethanolamine
Step 2 of 3: ethanolamine-phosphate cytidylyltransferase (EC 2.7.7.14). Genes: PCYT2 (A0A667IU88)
  phosphoethanolamine + CTP + H(+) = CDP-ethanolamine + diphosphate [RHEA:24592]

Not placed at a step:
Other members. Genes: PCYT2 (A0A667HPW2)
